MapMan bin: Protein modification > targeting peptide maturation > endomembrane system > gamma secretase complex > catalytic component PS
Species: Brassica napus
Database: MapMan bin assignment (PLAZA 5.0)
Identifier: 18.11.1.5.1
Parent bin: Protein modification > targeting peptide maturation > endomembrane system > gamma secretase complex

Genes assigned to this bin (4):
- A05p15530
- A06p05640
- C04p20920
- C05p06790
